MapMan bin: Coenzyme metabolism > tetrapyrrole biosynthesis > uroporphyrinogen III formation
Species: Glycine max
Database: MapMan bin assignment (MapMan store resource 533)
Identifier: 7.12.2
Parent bin: Coenzyme metabolism > tetrapyrrole biosynthesis
Child terms with annotated genes: Coenzyme metabolism > tetrapyrrole biosynthesis > uroporphyrinogen III formation > porphobilinogen synthase (2); Coenzyme metabolism > tetrapyrrole biosynthesis > uroporphyrinogen III formation > porphobilinogen deaminase (4); Coenzyme metabolism > tetrapyrrole biosynthesis > uroporphyrinogen III formation > uroporphyrinogen III synthase (2)

Coenzyme metabolism > tetrapyrrole biosynthesis > uroporphyrinogen III formation > porphobilinogen synthase (2):
glyma.06g115000 HEMB

Coenzyme metabolism > tetrapyrrole biosynthesis > uroporphyrinogen III formation > porphobilinogen deaminase (4):
glyma.11g015400, LOC100810357, LOC100779132, LOC100812733

Coenzyme metabolism > tetrapyrrole biosynthesis > uroporphyrinogen III formation > uroporphyrinogen III synthase (2):
LOC100808086, glyma.06g037300
